# Carbohydrate metabolism > starch metabolism > degradation > hydrolysis and phosphorolysis > starch-debranching activities > isoamylase (ISA3)

Organism: Petunia axillaris
Source: MapMan bin assignment (PLAZA 5.0)

Genes assigned to this bin (1):
- Peaxi162Scf00937g00013

Identifier: 3.2.3.3.2.1
Parent bin: Carbohydrate metabolism > starch metabolism > degradation > hydrolysis and phosphorolysis > starch-debranching activities
